Organism: Halorubrum kocurii JCM 14978. Proteins placed by automatic annotation (unreviewed entries).

Member: 7-carboxy-7-deazaguanine synthase (EC 4.3.99.3). Genes: queE (C468_05006, M0P9C4)
  6-carboxy-5,6,7,8-tetrahydropterin + H(+) = 7-carboxy-7-carbaguanine + NH4(+) [RHEA:27974]
Member: 7-cyano-7-deazaguanine synthase (EC 6.3.4.20). Genes: queC (C468_05011, M0PBG1)
  7-carboxy-7-carbaguanine + NH4(+) + 2 ATP = 7-cyano-7-carbaguanine + 2 AMP + 2 diphosphate + 2 H(+) [RHEA:27982]

Pathway: 7-cyano-7-deazaguanine biosynthesis (purine metabolism) in Halorubrum kocurii JCM 14978.
